A KEGG organism pathway
Organism: Iamia sp. SCSIO 61187 (Prokaryotes > Bacteria > Actinomycetota > Iamia)
Projected from a reference pathway through KEGG orthologs, so not all of it need apply to this organism.

Reaction sequence 1
(1) Pyruvate => (S)-2-Acetolactate. (S)-2-Acetolactate + CO2 <=> 2 Pyruvate (R00226, EC 2.2.1.6). Catalysed by acetolactate synthase I/II/III large subunit: HC251_20300, HC251_24530; acetolactate synthase I/III small subunit: ilvN (HC251_20295).
(2) (S)-2-Acetolactate <=> 3-Hydroxy-3-methyl-2-oxobutanoic acid (R05071, EC 1.1.1.86). Catalysed by ketol-acid reductoisomerase: ilvC (HC251_20290).
(3) 3-Hydroxy-3-methyl-2-oxobutanoic acid <=> (R)-2,3-Dihydroxy-3-methylbutanoate. (R)-2,3-Dihydroxy-3-methylbutanoate + NADP+ <=> 3-Hydroxy-3-methyl-2-oxobutanoic acid + NADPH + H+ (R04440, EC 1.1.1.86). Catalysed by ketol-acid reductoisomerase: ilvC.
  Alternative to steps 2-3: (S)-2-Acetolactate => (R)-2,3-Dihydroxy-3-methylbutanoate. (R)-2,3-Dihydroxy-3-methylbutanoate + NADP+ <=> (S)-2-Acetolactate + NADPH + H+ (R04439, EC 1.1.1.86). Catalysed by ketol-acid reductoisomerase: ilvC.
(4) (R)-2,3-Dihydroxy-3-methylbutanoate => 3-Methyl-2-oxobutanoic acid. (R)-2,3-Dihydroxy-3-methylbutanoate <=> 3-Methyl-2-oxobutanoic acid + H2O (R04441, EC 4.2.1.9). Catalysed by dihydroxy-acid dehydratase: ilvD (HC251_09940).
(5) 3-Methyl-2-oxobutanoic acid => L-Valine. L-Valine + 2-Oxoglutarate <=> 3-Methyl-2-oxobutanoic acid + L-Glutamate (R01214, EC 2.6.1.42). Catalysed by branched-chain amino acid aminotransferase: HC251_08285, HC251_20120.
(6) New starting compound: 2-Oxobutanoate => (S)-2-Aceto-2-hydroxybutanoate. Pyruvate + 2-Oxobutanoate <=> (S)-2-Aceto-2-hydroxybutanoate + CO2 (R08648, EC 2.2.1.6). Catalysed by acetolactate synthase I/II/III large subunit: HC251_20300, HC251_24530; acetolactate synthase I/III small subunit: ilvN.
(7) (S)-2-Aceto-2-hydroxybutanoate <=> (R)-3-Hydroxy-3-methyl-2-oxopentanoate (R05069, EC 1.1.1.86). Catalysed by ketol-acid reductoisomerase: ilvC.
(8) (R)-3-Hydroxy-3-methyl-2-oxopentanoate <=> (R)-2,3-Dihydroxy-3-methylpentanoate. (R)-2,3-Dihydroxy-3-methylpentanoate + NADP+ <=> (R)-3-Hydroxy-3-methyl-2-oxopentanoate + NADPH + H+ (R05068, EC 1.1.1.86). Catalysed by ketol-acid reductoisomerase: ilvC.
(9) (R)-2,3-Dihydroxy-3-methylpentanoate => (S)-3-Methyl-2-oxopentanoic acid. (R)-2,3-Dihydroxy-3-methylpentanoate <=> (S)-3-Methyl-2-oxopentanoic acid + H2O (R05070, EC 4.2.1.9). Catalysed by dihydroxy-acid dehydratase: ilvD.
(10) (S)-3-Methyl-2-oxopentanoic acid => L-Isoleucine. L-Isoleucine + 2-Oxoglutarate <=> (S)-3-Methyl-2-oxopentanoic acid + L-Glutamate (R02199, EC 2.6.1.42). Catalysed by branched-chain amino acid aminotransferase: HC251_08285, HC251_20120.

Reaction sequence 2
(1) 3-Methyl-2-oxobutanoic acid + Acetyl-CoA => alpha-Isopropylmalate. alpha-Isopropylmalate + CoA <=> Acetyl-CoA + 3-Methyl-2-oxobutanoic acid + H2O (R01213, EC 2.3.3.13). Catalysed by 2-isopropylmalate synthase: leuA (HC251_02575), HC251_20115.
(2) alpha-Isopropylmalate <=> (2R,3S)-3-Isopropylmalate. alpha-Isopropylmalate <=> 2-Isopropylmaleate + H2O (R03968, EC 4.2.1.33). Catalysed by 3-isopropylmalate/(R)-2-methylmalate dehydratase large subunit: leuC (HC251_20195). Then: (2R,3S)-3-Isopropylmalate <=> 2-Isopropylmaleate + H2O (R04001, EC 4.2.1.33). Catalysed by 3-isopropylmalate/(R)-2-methylmalate dehydratase large subunit: leuC.
(3) (2R,3S)-3-Isopropylmalate => 4-Methyl-2-oxopentanoate. (2R,3S)-3-Isopropylmalate + NAD+ <=> (2S)-2-Isopropyl-3-oxosuccinate + NADH + H+ (R04426, EC 1.1.1.85). Catalysed by 3-isopropylmalate dehydrogenase: HC251_20125. Then: 4-Methyl-2-oxopentanoate + CO2 <=> (2S)-2-Isopropyl-3-oxosuccinate (R01652). Non-enzymatic.

Further reactions
  L-Threonine => 2-Oxobutanoate. L-Threonine <=> 2-Oxobutanoate + Ammonia (R00996, EC 4.3.1.19). Catalysed by threonine dehydratase: HC251_03560.
  (R)-2-Methylmalate => 2-Methylmaleate. (R)-2-Methylmalate <=> 2-Methylmaleate + H2O (R03896, EC 4.2.1.35). Catalysed by 3-isopropylmalate/(R)-2-methylmalate dehydratase large subunit: leuC.
  2-Methylmaleate => D-erythro-3-Methylmalate. 2-Methylmaleate + H2O <=> D-erythro-3-Methylmalate (R03898, EC 4.2.1.35). Catalysed by 3-isopropylmalate/(R)-2-methylmalate dehydratase large subunit: leuC.
  D-erythro-3-Methylmalate => 2-Oxobutanoate. 2-Oxobutanoate + CO2 + NADH + H+ <=> D-erythro-3-Methylmalate + NAD+ (R00994, EC 1.1.1.85). Catalysed by 3-isopropylmalate dehydrogenase: HC251_20125.
  L-Leucine <=> 4-Methyl-2-oxopentanoate. L-Leucine + 2-Oxoglutarate <=> 4-Methyl-2-oxopentanoate + L-Glutamate (R01090, EC 2.6.1.42). Catalysed by branched-chain amino acid aminotransferase: HC251_08285, HC251_20120.

This pathway is Valine, leucine and isoleucine biosynthesis - Iamia sp. SCSIO 61187.
KEGG pathway iam00290
Class: Metabolism > Amino acid metabolism

Modules complete in this genome
  Valine/isoleucine biosynthesis, pyruvate => valine / 2-oxobutanoate => isoleucine (M00019)
  Isoleucine biosynthesis, threonine => 2-oxobutanoate => isoleucine (M00570)
